EMBL GEMs Rheinheimera nanhaiensis E407 8: Carbohydrates and related molecules
Organism: Rheinheimera nanhaiensis E407 8
6 reactions and 3 genes.
The model file names no subsystems; reactions are grouped by the subsystem or pathway that their identifiers have in BiGG, VMH, KEGG or MetaCyc, so a group may be only a fragment of its pathway.

- H2O + NAD+ + Propanal -> 2 H+ + NADH + Propionate (n-C3:0) in the cytosol. Aldehyde dehydrogenase  propanal  NAD, encoded by WP_008218286.1.
- H2O + Formamide -> Formate + Ammonium in the cytosol. FORAMD (EC 3.5.1.49), no gene assigned.
- 2 Glyoxylate + H+ -> CO2 + 2 Hydroxy 3 oxopropanoate in the cytosol. Glyoxalate carboligase (EC 4.1.1.47), no gene assigned.
- (R)-Glycerate + NAD+ <-> H+ + NADH + 2 Hydroxy 3 oxopropanoate in the cytosol. 2 hydroxy 3 oxopropionate reductase  NAD (EC 1.1.1, 1.1.1.60), encoded by WP_040551444.1.
- ATP + 2-Inosose -> ADP + Dihydroxyacetone phosphate + 2 H+ + Malonate semialdehyde in the cytosol. Inositol catabolic reactions  lumped, no gene assigned.
- Beta D glucose 6 phosphate <-> Beta D Glucose 1 phosphate in the cytosol. B phosphoglucomutase (EC 5.4.2.6), encoded by WP_008222569.1.

Genes: WP_008218286.1, WP_040551444.1, WP_008222569.1